Peptidoglycan recycling in Cupriavidus plantarum

Class: Cell wall biogenesis. Proteins placed by automatic annotation (unreviewed entries).

Member: anhydro-N-acetylmuramic acid kinase (EC 2.7.1.170). Genes: anmK (C7419_1012390, A0A316F4E1)
  1,6-anhydro-N-acetyl-beta-muramate + ATP + H2O = N-acetyl-D-muramate 6-phosphate + ADP + H(+) [RHEA:24952]
Member: UDP-N-acetylmuramate L-alanyl-gamma-D-glutamyl-meso-2,6-diaminoheptanedioate ligase (EC 6.3.2.45). Genes: mpl (C7419_101101, A0A316EU03)
  UDP-N-acetyl-alpha-D-muramate + L-alanyl-gamma-D-glutamyl-meso-2,6-diaminopimelate + ATP = UDP-N-acetyl-alpha-D-muramoyl-L-alanyl-gamma-D-glutamyl-meso-2,6-diaminopimelate + ADP + phosphate + H(+) [RHEA:29563]
Other members. Genes: nagZ (C7419_101641, A0A316EZL3)
